Oxidative phosphorylation in Streptomyces coryli

Class: Energy metabolism. Proteins placed by automatic annotation (unreviewed entries).

Member: cytochrome-c oxidase (EC 7.1.1.9). Genes: ctaD (G5C51_11975, A0A6G4TYU0), ctaD (G5C51_21270, A0A6G4U4W1), ctaD (G5C51_25935, A0A6G4U827)
  4 Fe(II)-[cytochrome c] + O2 + 8 H(+)(in) = 4 Fe(III)-[cytochrome c] + 2 H2O + 4 H(+)(out) [RHEA:11436]
